L-valine biosynthesis in Botrimarina hoheduenensis

Class: Amino-acid biosynthesis. Proteins placed by automatic annotation (unreviewed entries).

Sub-pathway: L-valine from pyruvate
Step 1 of 4: acetolactate synthase (EC 2.2.1.6). Genes: ilvB1 (Pla111_16600, A0A5C5W7I5), ilvH (Pla111_09570, A0A5C5W9Q2)
  2 pyruvate + H(+) = (2S)-2-acetolactate + CO2 [RHEA:25249]
Step 2 of 4: ketol-acid reductoisomerase (NADP(+)) (EC 1.1.1.86); ketol-acid reductoisomerase [NAD(P)(+)] (EC 1.1.1.383). Genes: ilvC (Pla111_09580, A0A5C5WB00)
  (2R)-2,3-dihydroxy-3-methylbutanoate + NADP(+) = (2S)-2-acetolactate + NADPH + H(+) [RHEA:22068]
  (2R,3R)-2,3-dihydroxy-3-methylpentanoate + NADP(+) = (S)-2-ethyl-2-hydroxy-3-oxobutanoate + NADPH + H(+) [RHEA:13493]
Step 3 of 4: dihydroxy-acid dehydratase (EC 4.2.1.9). Genes: ilvD (Pla111_31950, A0A5C5VRH8)
  (2R,3R)-2,3-dihydroxy-3-methylpentanoate = (S)-3-methyl-2-oxopentanoate + H2O [RHEA:27694]
  (2R)-2,3-dihydroxy-3-methylbutanoate = 3-methyl-2-oxobutanoate + H2O [RHEA:24809]
Step 4 of 4: branched-chain-amino-acid transaminase (EC 2.6.1.42). Genes: ilvE_1 (Pla111_02380, A0A5C5WCR7)
  L-leucine + 2-oxoglutarate = 4-methyl-2-oxopentanoate + L-glutamate [RHEA:18321]
  L-isoleucine + 2-oxoglutarate = (S)-3-methyl-2-oxopentanoate + L-glutamate [RHEA:24801]
  L-valine + 2-oxoglutarate = 3-methyl-2-oxobutanoate + L-glutamate [RHEA:24813]
